Organism: Marinomonas fungiae. Proteins placed by automatic annotation (unreviewed entries).

Member: UDP-N-acetylglucosamine diphosphorylase (EC 2.7.7.23); glucosamine-1-phosphate N-acetyltransferase (EC 2.3.1.157). Genes: glmU (Ga0061065_10269, A0A0K6IHE2)
  N-acetyl-alpha-D-glucosamine 1-phosphate + UTP + H(+) = UDP-N-acetyl-alpha-D-glucosamine + diphosphate [RHEA:13509]
  alpha-D-glucosamine 1-phosphate + acetyl-CoA = N-acetyl-alpha-D-glucosamine 1-phosphate + CoA + H(+) [RHEA:13725]
Member: UDP-3-O-(3-hydroxymyristoyl)glucosamine N-acyltransferase (EC 2.3.1.191). Genes: lpxD (Ga0061065_108179, A0A0K6IPC4)
  a UDP-3-O-[(3R)-3-hydroxyacyl]-alpha-D-glucosamine + a (3R)-hydroxyacyl-[ACP] = a UDP-2-N,3-O-bis[(3R)-3-hydroxyacyl]-alpha-D-glucosamine + holo-[ACP] + H(+) [RHEA:53836]
Member: lipid-A-disaccharide synthase (EC 2.4.1.182). Genes: lpxB (Ga0061065_108182, A0A0K6IPD0)
  a lipid X + a UDP-2-N,3-O-bis[(3R)-3-hydroxyacyl]-alpha-D-glucosamine = a lipid A disaccharide + UDP + H(+) [RHEA:67828]

Pathway: LPS lipid A biosynthesis (bacterial outer membrane biogenesis) in Marinomonas fungiae.
